Menaquinone biosynthesis in Brachybacterium faecium DSM 4810

Genome GCF_000023405.1 (Actinomycetota); 9 of 12 orthologous groups present.

- MenF, Isochorismate synthase (COG1169; EC 5.4.4.2): BFAE_RS11965 (WP_164929999.1, 432 aa)
  chorismate = isochorismate
- MenD, 2-succinyl-5-enolpyruvyl-6-hydroxy-3-cyclohexene-1-carboxylate synthase (COG1165; EC 2.2.1.9): BFAE_RS11975 (WP_164930001.1, 574 aa)
  isochorismate + 2-oxoglutarate + H(+) = 5-enolpyruvoyl-6-hydroxy-2-succinyl-cyclohex-3-ene-1-carboxylate + CO2
- MenH, 2-succinyl-6-hydroxy-2,4-cyclohexadiene-1-carboxylate synthase (COG0596; EC 4.2.99.20): BFAE_RS02890 (WP_012804228.1, 424 aa), BFAE_RS03985 (WP_012804439.1, 484 aa), BFAE_RS05780 (WP_012804788.1, 347 aa), BFAE_RS06510 (WP_012804932.1, 262 aa), BFAE_RS08630 (WP_245530070.1, 898 aa), BFAE_RS08870 (WP_015775822.1, 330 aa), BFAE_RS10930 (WP_015776214.1, 262 aa), BFAE_RS12660 (WP_015776535.1, 294 aa)
  5-enolpyruvoyl-6-hydroxy-2-succinyl-cyclohex-3-ene-1-carboxylate = (1R,6R)-6-hydroxy-2-succinyl-cyclohexa-2,4-diene-1-carboxylate + pyruvate
- MenE/FadK, O-succinylbenzoic acid-CoA ligase (COG0318; EC 6.2.1.26): BFAE_RS06215 (WP_012804874.1, 373 aa), BFAE_RS08630 (WP_245530070.1, 898 aa), BFAE_RS11990 (WP_015776414.1, 435 aa)
  2-succinylbenzoate + ATP + CoA = 2-succinylbenzoyl-CoA + AMP + diphosphate
- MenB, 1,4-dihydroxy-2-naphthoyl-CoA synthase (COG0447; EC 4.1.3.36): BFAE_RS11985 (WP_015776413.1, 331 aa)
  2-succinylbenzoyl-CoA + H(+) = 1,4-dihydroxy-2-naphthoyl-CoA + H2O
- FadM, 1,4-dihydroxy-2-naphthoyl-CoA hydrolase (COG0824; EC 3.1.2.28): BFAE_RS05690 (WP_012804770.1, 173 aa), BFAE_RS09715 (WP_245530074.1, 148 aa)
  1,4-dihydroxy-2-naphthoyl-CoA + H2O = 1,4-dihydroxy-2-naphthoate + CoA + H(+)
- MenA, 1,4-dihydroxy-2-naphthoate polyprenyltransferase (COG1575; EC 2.5.1.74): BFAE_RS11995 (WP_015776415.1, 298 aa)
  an all-trans-polyprenyl diphosphate + 1,4-dihydroxy-2-naphthoate + H(+) = a 2-demethylmenaquinol + CO2 + diphosphate
- Add, 6-amino-6-deoxyfutalosine deaminase (COG1816; EC 3.5.4.40): BFAE_RS11910 (WP_015776398.1, 343 aa), BFAE_RS14005 (WP_015776791.1, 441 aa)
  6-amino-6-deoxyfutalosine + H2O + H(+) = futalosine + NH4(+)
- MtnN, Futalosine hydrolase (COG0775; EC 3.2.2.26): BFAE_RS03205 (WP_012804292.1, 245 aa)
  futalosine + H2O = dehypoxanthine futalosine + hypoxanthine
Not found in this genome: MenC (COG1441), MqnA (COG1427), MqnD (COG2107)
